L-arginine biosynthesis in Halobaculum saliterrae

Class: Amino-acid biosynthesis. Proteins placed by automatic annotation (unreviewed entries).

Sub-pathway: carbamoyl phosphate from bicarbonate
Step 1 of 1: carbamoyl-phosphate synthase (glutamine-hydrolyzing) (EC 6.3.5.5). Genes: carA (GRX01_00850, A0A6B0SVE2)
  hydrogencarbonate + L-glutamine + 2 ATP + H2O = carbamoyl phosphate + L-glutamate + 2 ADP + phosphate + 2 H(+) [RHEA:18633]
  L-glutamine + H2O = L-glutamate + NH4(+) [RHEA:15889]
Step 1 of 1: carbamoyl-phosphate synthase (glutamine-hydrolyzing) (EC 6.3.5.5); carbamoyl-phosphate synthase (ammonia) (EC 6.3.4.16). Genes: carB (GRX01_07975, A0A6B0SXA9)
  hydrogencarbonate + L-glutamine + 2 ATP + H2O = carbamoyl phosphate + L-glutamate + 2 ADP + phosphate + 2 H(+) [RHEA:18633]
  hydrogencarbonate + NH4(+) + 2 ATP = carbamoyl phosphate + 2 ADP + phosphate + 2 H(+) [RHEA:18029]

Sub-pathway: L-arginine from L-ornithine and carbamoyl phosphate
Step 2 of 3: argininosuccinate synthase (EC 6.3.4.5). Genes: argG (GRX01_15850, A0A6B0SZ94)
  L-citrulline + L-aspartate + ATP = 2-(N(omega)-L-arginino)succinate + AMP + diphosphate + H(+) [RHEA:10932]
Step 3 of 3: argininosuccinate lyase (EC 4.3.2.1). Genes: argH (GRX01_15845, A0A6B0SVY1)
  2-(N(omega)-L-arginino)succinate = fumarate + L-arginine [RHEA:24020]

Not placed at a step:
Member: [amino group carrier protein]-gamma-(L-lysyl)-L-glutamate aminotransferase (EC 2.6.1.118); [amino-group carrier protein]-gamma-(L-ornithyl)-L-glutamate aminotransferase (EC 2.6.1.124). Genes: lysJ (GRX01_15820, A0A6B0T3C2)
  [amino-group carrier protein]-C-terminal-gamma-(L-lysyl)-L-glutamate + 2-oxoglutarate = [amino-group carrier protein]-C-terminal-N-(1-carboxy-5-oxopentan-1-yl)-L-glutamine + L-glutamate [RHEA:41952]
  [amino-group carrier protein]-C-terminal-gamma-(L-ornithyl)-L-glutamate + 2-oxoglutarate = [amino-group carrier protein]-C-terminal-gamma-(L-glutamyl-5-semialdehyde)-L-glutamate + L-glutamate [RHEA:52672]
Member: [amino-group carrier protein]-L-glutamate 6-kinase (EC 2.7.2.19); [amino-group carrier protein]-L-2-aminoadipate 6-kinase (EC 2.7.2.17). Genes: lysZ (GRX01_15825, A0A6B0T2C3)
  [amino-group carrier protein]-C-terminal-gamma-(L-glutamyl)-L-glutamate + ATP = [amino-group carrier protein]-C-terminal-gamma-(5-phospho-L-glutamyl)-L-glutamate + ADP [RHEA:52632]
  [amino-group carrier protein]-C-terminal-N-(1,4-dicarboxybutan-1-yl)-L-glutamine + ATP = [amino-group carrier protein]-C-terminal-N-(1-carboxy-5-phosphooxy-5-oxopentan-1-yl)-L-glutamine + ADP [RHEA:41944]
Member: [amino-group carrier protein]-5-phospho-L-glutamate reductase (EC 1.2.1.106); [amino-group carrier protein]-6-phospho-L-2-aminoadipate reductase (EC 1.2.1.103). Genes: lysY (GRX01_15830, A0A6B0T2H3)
  [amino-group carrier protein]-C-terminal-gamma-(L-glutamyl-5-semialdehyde)-L-glutamate + phosphate + NADP(+) = [amino-group carrier protein]-C-terminal-gamma-(5-phospho-L-glutamyl)-L-glutamate + NADPH + H(+) [RHEA:52668]
  [amino-group carrier protein]-C-terminal-N-(1-carboxy-5-oxopentan-1-yl)-L-glutamine + phosphate + NADP(+) = [amino-group carrier protein]-C-terminal-N-(1-carboxy-5-phosphooxy-5-oxopentan-1-yl)-L-glutamine + NADPH + H(+) [RHEA:41948]
Member: [amino group carrier protein]-ornithine hydrolase (EC 3.5.1.132); [amino group carrier protein]-lysine hydrolase (EC 3.5.1.130). Genes: lysK (GRX01_15815, A0A6B0T8G0)
  [amino-group carrier protein]-C-terminal-gamma-(L-ornithyl)-L-glutamate + H2O = [amino-group carrier protein]-C-terminal-L-glutamate + L-ornithine [RHEA:52676]
  [amino-group carrier protein]-C-terminal-gamma-(L-lysyl)-L-glutamate + H2O = [amino-group carrier protein]-C-terminal-L-glutamate + L-lysine [RHEA:48684]
